Protein modification > phosphorylation > protein aspartate phosphatase superfamily > FCP phosphatase families > subcluster B phosphatase
Coffea canephora, MapMan bin assignment (PLAZA 5.0)

Identifier: 18.4.26.1.1
Parent bin: Protein modification > phosphorylation > protein aspartate phosphatase superfamily > FCP phosphatase families

Genes assigned to this bin (2):
- Cc11_g16870
- Cc00_g03260
